Pathway: Proteasome - Thermochaetoides thermophila
KEGG pathway cthr03050
Organism: Thermochaetoides thermophila (Eukaryotes > Fungi > Ascomycetes > Sordariomycetes)
Derived from the reference map by orthology, which does not show that the pathway is active here.
Class: Genetic Information Processing > Folding, sorting and degradation

[Genes]
CTHT_0016490: 26S proteasome regulatory subunit-like protein [K03033]
CTHT_0053980: hypothetical protein [K06693]
CTHT_0014020: 26S proteasome regulatory subunit rpn5-like protein [K03035]
CTHT_0005900: hypothetical protein [K03036]
CTHT_0044010: 26S proteasome regulatory subunit-like protein [K03037]
CTHT_0005020: 26S proteasome regulatory subunit-like protein [K03038]
CTHT_0048730: 26S proteasome regulatory subunit rpn9-like protein [K03039]
CTHT_0055580: 26S proteasome regulatory subunit rpn11-like protein [K03030]
CTHT_0049010: 26S proteasome regulatory subunit rpn12-like protein [K03031]
CTHT_0037380: hypothetical protein [K10881]
CTHT_0003230: 26S proteasome regulatory subunit-like protein [K03029]
CTHT_0033320: 26S proteasome regulatory subunit rpn1-like protein [K03028]
CTHT_0018170: 26S proteasome regulatory subunit rpn2-like protein [K03032]
CTHT_0057900: hypothetical protein [K06691]
CTHT_0054470: 26S protease regulatory subunit 7-like protein [K03061]
CTHT_0068820: 26S protease regulatory subunit 4-like protein [K03062]
CTHT_0007690: 26S protease regulatory subunit 8-like protein [K03066]
CTHT_0003750: 26S protease subunit RPT4 (26S protease subunit SUG2)-like protein [K03064]
CTHT_0034780: 26S proteasome regulatory subunit-like protein [K03065]
CTHT_0016320: 26S protease regulatory subunit 6B-like protein [K03063]
CTHT_0041780: putative proteasome activator protein [K06699]
CTHT_0063920: hypothetical protein [K02730; EC 3.4.25.1]
CTHT_0013890: hypothetical protein [K02726; EC 3.4.25.1]
CTHT_0064110: hypothetical protein [K02728; EC 3.4.25.1]
CTHT_0069850: hypothetical protein [K02731; EC 3.4.25.1]
CTHT_0029600: hypothetical protein [K02729; EC 3.4.25.1]
CTHT_0028210: hypothetical protein [K02725; EC 3.4.25.1]
CTHT_0059300: hypothetical protein [K02727; EC 3.4.25.1]
CTHT_0000100: hypothetical protein [K02738; EC 3.4.25.1]
CTHT_0054640: hypothetical protein [K02739; EC 3.4.25.1]
CTHT_0054190: hypothetical protein [K02735; EC 3.4.25.1]
CTHT_0065060: hypothetical protein [K02734; EC 3.4.25.1]
CTHT_0059780: hypothetical protein [K02737; EC 3.4.25.1]
CTHT_0010260: putative proteasome protein [K02732; EC 3.4.25.1]
CTHT_0003730: hypothetical protein [K02736; EC 3.4.25.1]
CTHT_0039520: hypothetical protein [K11599]
